One subsystem of EMBL GEMs Pseudovibrio hongkongensis UST20140214 015B, a genome-scale metabolic model of Pseudovibrio hongkongensis UST20140214 015B: 3 reactions and 5 genes.
The model file names no subsystems; reactions are grouped by the subsystem or pathway that their identifiers have in BiGG, VMH, KEGG or MetaCyc, so a group may be only a fragment of its pathway.

1. Pyruvate carboxylase, EC 6.4.1.1
   ATP + Bicarbonate + Pyruvate → ADP + H+ + Oxaloacetate + Phosphate  (cytosol)
   Genes: WP_068313123.1

2. Pyruvate dehydrogenase (dihydrolipoamide dehydrogenase) reversible, EC 1.8.1.4
   Nicotinamide adenine dinucleotide + Dihydrolipoamide → H+ + Nicotinamide adenine dinucleotide - reduced + Lipoamide  (cytosol)
   Genes: WP_068311399.1 or WP_068311854.1 or WP_068312506.1

3. Oxoglutarate dehydrogenase (lipoamide), EC 1.2.4.2
   2-Oxoglutarate + H+ + Lipoamide ⇌ CO2 + S Succinyldihydrolipoamide  (cytosol)
   Genes: WP_068311395.1

Subsystem: TCA cycle